Organism: Streptomyces katrae. Proteins placed by automatic annotation (unreviewed entries).

Sub-pathway: sn-glycerol 3-phosphate from glycerol
Step 1 of 1: glycerol kinase (EC 2.7.1.30). Genes: glpK (VR44_32980, A0A0F4IUD7), glpK (VR44_17280, A0A0F4JDG3)
  glycerol + ATP = sn-glycerol 3-phosphate + ADP + H(+) [RHEA:21644]

Pathway: glycerol degradation via glycerol kinase pathway (polyol metabolism) in Streptomyces katrae.
